MapMan bin: RNA biosynthesis > RNA polymerase II-dependent transcription > transcription co-activation > MEDIATOR complex > middle module > component MED7
Species: Digitaria exilis
Database: MapMan bin assignment (PLAZA 5.0)
Identifier: 15.3.4.4.2.2
Parent bin: RNA biosynthesis > RNA polymerase II-dependent transcription > transcription co-activation > MEDIATOR complex > middle module

Genes assigned to this bin (4):
Dexi1A01G0018950 Dexi1B01G0017560 Dexi7B01G0022500 DexiUA01G0018370
